DTDP-L-rhamnose biosynthesis in Roseofilum reptotaenium AO1-A

Class: Carbohydrate biosynthesis. Proteins placed by automatic annotation (unreviewed entries).

Member: dTDP-4-dehydrorhamnose 3,5-epimerase (EC 5.1.3.13). Genes: BI308_11775 (A0A1L9QRJ9)
  dTDP-4-dehydro-6-deoxy-alpha-D-glucose = dTDP-4-dehydro-beta-L-rhamnose [RHEA:16969]
Other members. Genes: BI308_11780 (A0A1L9QRP4), BI308_09310 (A0A1L9QTE9)
